# RNA processing > pre-mRNA splicing > spliceosome-associated non-snRNP MOS4-associated complex (MAC) > associated components > component SKIP/MAC6

Organism: Oryza alta
Source: MapMan bin assignment (PLAZA 5.0)

Genes assigned to this bin (3):
- GWHGAZTO072518
- GWHGAZTO086388
- GWHGAZTO020906

Identifier: 16.2.5.2.2
Parent bin: RNA processing > pre-mRNA splicing > spliceosome-associated non-snRNP MOS4-associated complex (MAC) > associated components
